IMP biosynthesis via salvage pathway in Roseburia hominis A2-183

Class: Purine metabolism. Proteins placed by automatic annotation (unreviewed entries).

Sub-pathway: IMP from hypoxanthine
Step 1 of 1: hypoxanthine phosphoribosyltransferase (EC 2.4.2.8). Genes: RHOM_02380 (G2T1V4)
  GMP + diphosphate = guanine + 5-phospho-alpha-D-ribose 1-diphosphate [RHEA:25424]
  IMP + diphosphate = hypoxanthine + 5-phospho-alpha-D-ribose 1-diphosphate [RHEA:17973]
